L-isoleucine biosynthesis in Sphingomonas melonis TY

Class: Amino-acid biosynthesis. Proteins placed by automatic annotation (unreviewed entries).

Sub-pathway: L-isoleucine from 2-oxobutanoate
Step 1 of 4: acetolactate synthase (EC 2.2.1.6). Genes: AVM11_06925 (A0A175Y261), AVM11_06920 (A0A175Y2S1)
  2 pyruvate + H(+) = (2S)-2-acetolactate + CO2 [RHEA:25249]
Step 2 of 4: ketol-acid reductoisomerase (NADP(+)) (EC 1.1.1.86); ketol-acid reductoisomerase [NAD(P)(+)] (EC 1.1.1.383). Genes: ilvC (AVM11_06915, A0A175Y4I4)
  (2R)-2,3-dihydroxy-3-methylbutanoate + NADP(+) = (2S)-2-acetolactate + NADPH + H(+) [RHEA:22068]
  (2R,3R)-2,3-dihydroxy-3-methylpentanoate + NADP(+) = (S)-2-ethyl-2-hydroxy-3-oxobutanoate + NADPH + H(+) [RHEA:13493]
Step 3 of 4: dihydroxy-acid dehydratase (EC 4.2.1.9). Genes: ilvD (AVM11_01685, A0A154NBL9)
  (2R,3R)-2,3-dihydroxy-3-methylpentanoate = (S)-3-methyl-2-oxopentanoate + H2O [RHEA:27694]
  (2R)-2,3-dihydroxy-3-methylbutanoate = 3-methyl-2-oxobutanoate + H2O [RHEA:24809]
Step 4 of 4: branched-chain-amino-acid transaminase (EC 2.6.1.42). Genes: AVM11_13600 (A0A175Y6Z1)
  L-leucine + 2-oxoglutarate = 4-methyl-2-oxopentanoate + L-glutamate [RHEA:18321]
  L-valine + 2-oxoglutarate = 3-methyl-2-oxobutanoate + L-glutamate [RHEA:24813]
  L-isoleucine + 2-oxoglutarate = (S)-3-methyl-2-oxopentanoate + L-glutamate [RHEA:24801]
